MapMan bin: RNA biosynthesis > RNA polymerase II-dependent transcription > transcription co-activation > TFIId complex > component TAF2
Species: Utricularia gibba
Database: MapMan bin assignment (PLAZA 5.0)
Identifier: 15.3.4.2.3
Parent bin: RNA biosynthesis > RNA polymerase II-dependent transcription > transcription co-activation > TFIId complex

Genes assigned to this bin (1):
- unitig_578.g15823
